DNA replication in Mycoplasma crocodyli MP145

Class: Genetic information processing. Proteins placed by automatic annotation (unreviewed entries).

Member: ribonucleoside-diphosphate reductase (EC 1.17.4.1). Genes: nrdF (MCRO_0747, D5E6F2), nrdA (MCRO_0749, D5E6F4)
  a 2'-deoxyribonucleoside 5'-diphosphate + [thioredoxin]-disulfide + H2O = a ribonucleoside 5'-diphosphate + [thioredoxin]-dithiol [RHEA:23252]
